# Cytoskeleton organisation > microfilament network > actin organisation > regulator protein (CAP1)

Organism: Durio zibethinus
Source: MapMan bin assignment (PLAZA 5.0)

Genes assigned to this bin (3):
- Duzib248G1434
- Duzib132G0954
- Duzib052G0238

Identifier: 20.2.3.2
Parent bin: Cytoskeleton organisation > microfilament network > actin organisation
